Iron-sulfur cluster biosynthesis in Rodentibacter trehalosifermentans

Class: Cofactor biosynthesis. Proteins placed by automatic annotation (unreviewed entries).

Member: cysteine desulfurase (EC 2.8.1.7). Genes: iscS (BKK52_05495, A0A1V3J0U1)
  (sulfur carrier)-H + L-cysteine = (sulfur carrier)-SH + L-alanine [RHEA:43892]
